One subsystem of AGORA2 Klebsiella michiganensis MGH87, a genome-scale metabolic model of Klebsiella michiganensis MGH87, version 2.01: 8 reactions and 15 genes.
Reactions are grouped by the subsystem they have in other AGORA2 strains.

1. (5-Glutamyl)-peptide:amino-acid 5-glutamyltransferase, EC 2.3.2.2
   L-3-Cyanoalanine + L-glutamate + H+ ⇌ gamma-Glutamyl-beta-cyanoalanine + H2O  (cytoplasm)
   Genes: Klebsiella_michiganensis_MGH87__.RAST.CDS.3715 or Klebsiella_michiganensis_MGH87__.RAST.CDS.1082

2. (5-Glutamyl)-peptide:amino-acid 5-glutamyltransferase, EC 2.3.2.2
   L-3-Cyanoalanine + L-glutamate + 2 H+ → gamma-Glutamyl-3-aminopropiononitrile + CO2 + H2O  (cytoplasm)
   Genes: Klebsiella_michiganensis_MGH87__.RAST.CDS.1082 or Klebsiella_michiganensis_MGH87__.RAST.CDS.3715

3. Alanyl Aminopeptidase (Cys-Gly), EC 3.4.11.1, 3.4.11.2, 3.4.11.23, 3.4.13.-, 3.4.13.18
   L-cysteinylglycine + H2O → L-cysteine + Glycine  (cytoplasm)
   Genes: Klebsiella_michiganensis_MGH87__.RAST.CDS.1982 or Klebsiella_michiganensis_MGH87__.RAST.CDS.5110 or Klebsiella_michiganensis_MGH87__.RAST.CDS.4701 or Klebsiella_michiganensis_MGH87__.RAST.CDS.2038 or Klebsiella_michiganensis_MGH87__.RAST.CDS.943 or Klebsiella_michiganensis_MGH87__.RAST.CDS.27 or Klebsiella_michiganensis_MGH87__.RAST.CDS.828 or Klebsiella_michiganensis_MGH87__.RAST.CDS.5990 or Klebsiella_michiganensis_MGH87__.RAST.CDS.828

4. Gamma-Glutamylcysteine Synthetase, EC 6.3.2.2
   ATP + L-cysteine + L-glutamate → ADP + gamma-L-Glutamyl-L-cysteine + H+ + phosphate  (cytoplasm)
   Genes: Klebsiella_michiganensis_MGH87__.RAST.CDS.2668

5. Glutathione Synthetase, EC 6.3.2.3
   ATP + gamma-L-Glutamyl-L-cysteine + Glycine → ADP + Reduced glutathione + H+ + phosphate  (cytoplasm)
   Genes: Klebsiella_michiganensis_MGH87__.RAST.CDS.3096

6. Glutathione Peroxidase, EC 1.11.1.9
   2 Reduced glutathione + Hydrogen peroxide → Oxidized glutathione + 2 H2O  (cytoplasm)
   Genes: Klebsiella_michiganensis_MGH87__.RAST.CDS.2217 or Klebsiella_michiganensis_MGH87__.RAST.CDS.2439

7. glutathione disulfide reductase, EC 1.8.1.7
   2 Reduced glutathione + NADP+ ⇌ Oxidized glutathione + H+ + NADPH  (cytoplasm)
   Genes: Klebsiella_michiganensis_MGH87__.RAST.CDS.3805

8. Gamma-glutamyltransferase, EC 2.3.2.2
   L-cysteinylglycine + L-glutamate → Reduced glutathione + H2O  (cytoplasm)
   Genes: Klebsiella_michiganensis_MGH87__.RAST.CDS.3715 or Klebsiella_michiganensis_MGH87__.RAST.CDS.1082

Subsystem: Glutathione metabolism